Entner-Doudoroff pathway in Nocardioides marinisabuli

Class: Carbohydrate metabolism. Proteins placed by automatic annotation (unreviewed entries).

Member: phosphogluconate dehydratase (EC 4.2.1.12). Genes: edd (BKA08_000755, A0A7Y9EYV5)
  6-phospho-D-gluconate = 2-dehydro-3-deoxy-6-phospho-D-gluconate + H2O [RHEA:17277]
